Pathway: Lipoic acid metabolism - Sphingomonas abietis
KEGG pathway sabi00785
Organism: Sphingomonas abietis (Prokaryotes > Bacteria > Alphaproteobacteria > Sphingomonas)
The steps and any description are KEGG's general ones. This genome's genes are matched to them by orthology.
Class: Metabolism > Metabolism of cofactors and vitamins

Pyruvate oxidation, pyruvate => acetyl-CoA (module M00307, complete in this genome):
1. Pyruvate + Thiamin diphosphate => 2-(alpha-Hydroxyethyl)thiamine diphosphate. Pyruvate + Thiamin diphosphate <=> 2-(alpha-Hydroxyethyl)thiamine diphosphate + CO2 (R00014, EC 1.2.4.1). Catalysed by pyruvate dehydrogenase E1 component subunit alpha: pdhA (PBT88_13765); pyruvate dehydrogenase E1 component subunit beta: PBT88_13760.
2. 2-(alpha-Hydroxyethyl)thiamine diphosphate + Enzyme N6-(lipoyl)lysine <=> [Dihydrolipoyllysine-residue acetyltransferase] S-acetyldihydrolipoyllysine + Thiamin diphosphate (R03270, EC 1.2.4.1). Catalysed by pyruvate dehydrogenase E1 component subunit alpha: pdhA; pyruvate dehydrogenase E1 component subunit beta: PBT88_13760.
3. [Dihydrolipoyllysine-residue acetyltransferase] S-acetyldihydrolipoyllysine => Acetyl-CoA + Enzyme N6-(dihydrolipoyl)lysine. Acetyl-CoA + Enzyme N6-(dihydrolipoyl)lysine <=> CoA + [Dihydrolipoyllysine-residue acetyltransferase] S-acetyldihydrolipoyllysine (R02569, EC 2.3.1.12). Catalysed by pyruvate dehydrogenase E2 component (dihydrolipoyllysine-residue acetyltransferase): PBT88_04075.
- Alternative to steps 1-3: Pyruvate => Acetyl-CoA. Pyruvate + CoA + NAD+ <=> Acetyl-CoA + CO2 + NADH + H+ (R00209, EC 1.2.1.104). Catalysed by pyruvate dehydrogenase E1 component subunit alpha: pdhA; pyruvate dehydrogenase E1 component subunit beta: PBT88_13760; dihydrolipoyl dehydrogenase: lpdA (PBT88_04090), lpdA (PBT88_05335), PBT88_14410; pyruvate dehydrogenase E2 component (dihydrolipoyllysine-residue acetyltransferase): PBT88_04075.
4. Enzyme N6-(dihydrolipoyl)lysine <=> Enzyme N6-(lipoyl)lysine. Enzyme N6-(dihydrolipoyl)lysine + NAD+ <=> Enzyme N6-(lipoyl)lysine + NADH + H+ (R07618, EC 1.8.1.4). Catalysed by dihydrolipoyl dehydrogenase: lpdA, PBT88_14410.

Lipoic acid biosynthesis, plants and bacteria, octanoyl-ACP => dihydrolipoyl-E2/H (module M00881, complete in this genome):
1. Octanoyl-[acp] => [Lipoyl-carrier protein E2]-N6-octanoyl-L-lysine. Octanoyl-[acp] + Lipoyl-carrier protein E2 <=> [Lipoyl-carrier protein E2]-N6-octanoyl-L-lysine + Acyl-carrier protein (R12427, EC 2.3.1.181). Catalysed by lipoyl(octanoyl) transferase: lipB (PBT88_04880).
2. [Lipoyl-carrier protein E2]-N6-octanoyl-L-lysine => Enzyme N6-(dihydrolipoyl)lysine. [Lipoyl-carrier protein E2]-N6-octanoyl-L-lysine + [Fe-S] cluster scaffold protein carrying a [4Fe-4S]2+ cluster + 2 S-Adenosyl-L-methionine + 2 Reduced [2Fe-2S] ferredoxin + 8 H+ <=> Enzyme N6-(dihydrolipoyl)lysine + [Fe-S] cluster scaffold protein + 2 Hydrogen sulfide + 4 Fe2+ + 2 L-Methionine + 2 5'-Deoxyadenosine + 2 Oxidized [2Fe-2S] ferredoxin (R12423, EC 2.8.1.8). Catalysed by lipoyl synthase: lipA (PBT88_09090).
3. From the substrate of step 1: Octanoyl-[acp] => [Glycine cleavage system H]-N6-octanoyl-L-lysine. Octanoyl-[acp] + Glycine cleavage system H <=> [Glycine cleavage system H]-N6-octanoyl-L-lysine + Acyl-carrier protein (R12428, EC 2.3.1.181). Catalysed by lipoyl(octanoyl) transferase: lipB.
4. [Glycine cleavage system H]-N6-octanoyl-L-lysine => Dihydrolipoylprotein. [Glycine cleavage system H]-N6-octanoyl-L-lysine + [Fe-S] cluster scaffold protein carrying a [4Fe-4S]2+ cluster + 2 S-Adenosyl-L-methionine + 2 Reduced [2Fe-2S] ferredoxin + 8 H+ <=> Dihydrolipoylprotein + [Fe-S] cluster scaffold protein + 2 Hydrogen sulfide + 4 Fe2+ + 2 L-Methionine + 2 5'-Deoxyadenosine + 2 Oxidized [2Fe-2S] ferredoxin (R12424, EC 2.8.1.8). Catalysed by lipoyl synthase: lipA.

Glycine cleavage system (module M00621, complete in this genome):
1. Glycine + Lipoylprotein <=> [Protein]-S8-aminomethyldihydrolipoyllysine + CO2 (R03425, EC 1.4.4.2). Catalysed by glycine cleavage system P protein (glycine dehydrogenase) subunit 1: gcvPA (PBT88_05085); glycine cleavage system P protein (glycine dehydrogenase) subunit 2: gcvPB (PBT88_05090).
2. [Protein]-S8-aminomethyldihydrolipoyllysine + Tetrahydrofolate <=> Dihydrolipoylprotein + 5,10-Methylenetetrahydrofolate + Ammonia (R04125, EC 2.1.2.10). Catalysed by glycine cleavage system T protein (aminomethyltransferase): gcvT (PBT88_05070).
3. Dihydrolipoylprotein <=> Lipoylprotein. Dihydrolipoylprotein + NAD+ <=> Lipoylprotein + NADH + H+ (R03815, EC 1.8.1.4). Catalysed by dihydrolipoyl dehydrogenase: lpdA, PBT88_14410.
4. From the substrate of step 2: Glycine + Tetrahydrofolate => Ammonia + 5,10-Methylenetetrahydrofolate. Glycine + Tetrahydrofolate + NAD+ <=> 5,10-Methylenetetrahydrofolate + Ammonia + CO2 + NADH + H+ (R01221, EC 1.4.1.27). Catalysed by glycine cleavage system P protein (glycine dehydrogenase) subunit 1: gcvPA; glycine cleavage system P protein (glycine dehydrogenase) subunit 2: gcvPB; dihydrolipoyl dehydrogenase: lpdA, PBT88_14410; glycine cleavage system T protein (aminomethyltransferase): gcvT; glycine cleavage system H protein: gcvH (PBT88_05075).

Further reactions:
- Links Enzyme N6-(dihydrolipoyl)lysine + 2-Methylpropanoyl-CoA and [Dihydrolipoyllysine-residue (2-methylpropanoyl)transferase] S-(2-methylpropanoyl)dihydrolipoyllysine. 2-Methylpropanoyl-CoA + Enzyme N6-(dihydrolipoyl)lysine <=> CoA + [Dihydrolipoyllysine-residue (2-methylpropanoyl)transferase] S-(2-methylpropanoyl)dihydrolipoyllysine (R02662, EC 2.3.1.168). Catalysed by 2-oxoisovalerate dehydrogenase E2 component (dihydrolipoyl transacylase): PBT88_03225.
- Links Enzyme N6-(dihydrolipoyl)lysine + (S)-2-Methylbutanoyl-CoA and [Dihydrolipoyllysine-residue (2-methylpropanoyl)transferase] S-(2-methylbutanoyl)dihydrolipoyllysine. (S)-2-Methylbutanoyl-CoA + Enzyme N6-(dihydrolipoyl)lysine <=> CoA + [Dihydrolipoyllysine-residue (2-methylpropanoyl)transferase] S-(2-methylbutanoyl)dihydrolipoyllysine (R03174, EC 2.3.1.168). Catalysed by 2-oxoisovalerate dehydrogenase E2 component (dihydrolipoyl transacylase): PBT88_03225.
- Links Enzyme N6-(dihydrolipoyl)lysine + 3-Methylbutanoyl-CoA and [Dihydrolipoyllysine-residue (2-methylpropanoyl)transferase] S-(3-methylbutanoyl)dihydrolipoyllysine. 3-Methylbutanoyl-CoA + Enzyme N6-(dihydrolipoyl)lysine <=> CoA + [Dihydrolipoyllysine-residue (2-methylpropanoyl)transferase] S-(3-methylbutanoyl)dihydrolipoyllysine (R04097, EC 2.3.1.168). Catalysed by 2-oxoisovalerate dehydrogenase E2 component (dihydrolipoyl transacylase): PBT88_03225.
- 2-Oxoglutarate + Thiamin diphosphate => 3-Carboxy-1-hydroxypropyl-ThPP. 2-Oxoglutarate + Thiamin diphosphate <=> 3-Carboxy-1-hydroxypropyl-ThPP + CO2 (R00621, EC 1.2.4.2). Catalysed by 2-oxoglutarate dehydrogenase E1 component: PBT88_05320, PBT88_17765.
- 3-Carboxy-1-hydroxypropyl-ThPP + Enzyme N6-(lipoyl)lysine <=> [Dihydrolipoyllysine-residue succinyltransferase] S-succinyldihydrolipoyllysine + Thiamin diphosphate (R03316, EC 1.2.4.2). Catalysed by 2-oxoglutarate dehydrogenase E1 component: PBT88_05320, PBT88_17765.
- Links Thiamin diphosphate + 3-Methyl-2-oxobutanoic acid and 2-Methyl-1-hydroxypropyl-ThPP. 3-Methyl-2-oxobutanoic acid + Thiamin diphosphate <=> 2-Methyl-1-hydroxypropyl-ThPP + CO2 (R07599, EC 1.2.4.4). Catalysed by 2-oxoisovalerate dehydrogenase E1 component subunit alpha: PBT88_03215; 2-oxoisovalerate dehydrogenase E1 component subunit beta: PBT88_03220.
- Links 2-Methyl-1-hydroxypropyl-ThPP + Enzyme N6-(lipoyl)lysine and Thiamin diphosphate + [Dihydrolipoyllysine-residue (2-methylpropanoyl)transferase] S-(2-methylpropanoyl)dihydrolipoyllysine. 2-Methyl-1-hydroxypropyl-ThPP + Enzyme N6-(lipoyl)lysine <=> [Dihydrolipoyllysine-residue (2-methylpropanoyl)transferase] S-(2-methylpropanoyl)dihydrolipoyllysine + Thiamin diphosphate (R07600, EC 1.2.4.4). Catalysed by 2-oxoisovalerate dehydrogenase E1 component subunit alpha: PBT88_03215; 2-oxoisovalerate dehydrogenase E1 component subunit beta: PBT88_03220.
- Links Thiamin diphosphate + 4-Methyl-2-oxopentanoate and 3-Methyl-1-hydroxybutyl-ThPP. 4-Methyl-2-oxopentanoate + Thiamin diphosphate <=> 3-Methyl-1-hydroxybutyl-ThPP + CO2 (R07601, EC 1.2.4.4). Catalysed by 2-oxoisovalerate dehydrogenase E1 component subunit alpha: PBT88_03215; 2-oxoisovalerate dehydrogenase E1 component subunit beta: PBT88_03220.
- Links 3-Methyl-1-hydroxybutyl-ThPP + Enzyme N6-(lipoyl)lysine and Thiamin diphosphate + [Dihydrolipoyllysine-residue (2-methylpropanoyl)transferase] S-(3-methylbutanoyl)dihydrolipoyllysine. 3-Methyl-1-hydroxybutyl-ThPP + Enzyme N6-(lipoyl)lysine <=> [Dihydrolipoyllysine-residue (2-methylpropanoyl)transferase] S-(3-methylbutanoyl)dihydrolipoyllysine + Thiamin diphosphate (R07602, EC 1.2.4.4). Catalysed by 2-oxoisovalerate dehydrogenase E1 component subunit alpha: PBT88_03215; 2-oxoisovalerate dehydrogenase E1 component subunit beta: PBT88_03220.
- Links Thiamin diphosphate + (S)-3-Methyl-2-oxopentanoic acid and 2-Methyl-1-hydroxybutyl-ThPP. (S)-3-Methyl-2-oxopentanoic acid + Thiamin diphosphate <=> 2-Methyl-1-hydroxybutyl-ThPP + CO2 (R07603, EC 1.2.4.4). Catalysed by 2-oxoisovalerate dehydrogenase E1 component subunit alpha: PBT88_03215; 2-oxoisovalerate dehydrogenase E1 component subunit beta: PBT88_03220.
- Links 2-Methyl-1-hydroxybutyl-ThPP + Enzyme N6-(lipoyl)lysine and Thiamin diphosphate + [Dihydrolipoyllysine-residue (2-methylpropanoyl)transferase] S-(2-methylbutanoyl)dihydrolipoyllysine. 2-Methyl-1-hydroxybutyl-ThPP + Enzyme N6-(lipoyl)lysine <=> [Dihydrolipoyllysine-residue (2-methylpropanoyl)transferase] S-(2-methylbutanoyl)dihydrolipoyllysine + Thiamin diphosphate (R07604, EC 1.2.4.4). Catalysed by 2-oxoisovalerate dehydrogenase E1 component subunit alpha: PBT88_03215; 2-oxoisovalerate dehydrogenase E1 component subunit beta: PBT88_03220.
- [Dihydrolipoyllysine-residue succinyltransferase] S-glutaryldihydrolipoyllysine => Enzyme N6-(dihydrolipoyl)lysine + Glutaryl-CoA. Glutaryl-CoA + Enzyme N6-(dihydrolipoyl)lysine <=> CoA + [Dihydrolipoyllysine-residue succinyltransferase] S-glutaryldihydrolipoyllysine (R02571, EC 2.3.1.61). Catalysed by 2-oxoglutarate dehydrogenase E2 component (dihydrolipoamide succinyltransferase): odhB (PBT88_05325).
- [Dihydrolipoyllysine-residue succinyltransferase] S-succinyldihydrolipoyllysine => Succinyl-CoA + Enzyme N6-(dihydrolipoyl)lysine. Succinyl-CoA + Enzyme N6-(dihydrolipoyl)lysine <=> CoA + [Dihydrolipoyllysine-residue succinyltransferase] S-succinyldihydrolipoyllysine (R02570, EC 2.3.1.61). Catalysed by 2-oxoglutarate dehydrogenase E2 component (dihydrolipoamide succinyltransferase): odhB.

Modules complete in this genome:
- Glycine cleavage system (M00621)
- Pyruvate oxidation, pyruvate => acetyl-CoA (M00307)
- Lipoic acid biosynthesis, plants and bacteria, octanoyl-ACP => dihydrolipoyl-E2/H (M00881)
